A KEGG organism pathway
Organism: Anaerococcus vaginalis (Prokaryotes > Bacteria > other Bacillota > Anaerococcus)
Projected from a reference pathway through KEGG orthologs, so not all of it need apply to this organism.

[Reactions]
- Phosphatidate => CDP-diacylglycerol. CTP + Phosphatidate <=> Diphosphate + CDP-diacylglycerol (R01799, EC 2.7.7.41). Catalysed by phosphatidate cytidylyltransferase: I6H45_02620.
- 1,2-Diacyl-sn-glycerol => Phosphatidate. ATP + 1,2-Diacyl-sn-glycerol <=> ADP + Phosphatidate (R02240, EC 2.7.1.107). Catalysed by diacylglycerol kinase (ATP): I6H45_07215; diacylglycerol kinase (ATP): I6H45_03470, I6H45_00430.
- sn-Glycero-3-phosphocholine => sn-Glycerol 3-phosphate + Choline. sn-Glycero-3-phosphocholine + H2O <=> Choline + sn-Glycerol 3-phosphate (R01030, EC 3.1.4.46). Catalysed by glycerophosphoryl diester phosphodiesterase: I6H45_06880, I6H45_08575.
- sn-Glycerol 3-phosphate <=> Glycerone phosphate. sn-Glycerol 3-phosphate + NAD+ <=> Glycerone phosphate + NADH + H+ (R00842, EC 1.1.1.94). Catalysed by glycerol-3-phosphate dehydrogenase (NAD(P)+): I6H45_04700.
- 1-Acyl-sn-glycerol 3-phosphate => Phosphatidate. Phosphatidate + CoA <=> 1-Acyl-sn-glycerol 3-phosphate + Acyl-CoA (R02241, EC 2.3.1.51). Catalysed by 1-acyl-sn-glycerol-3-phosphate acyltransferase: I6H45_05275.
- sn-Glycerol 3-phosphate <=> Glycerone phosphate. sn-Glycerol 3-phosphate + NADP+ <=> Glycerone phosphate + NADPH + H+ (R00844, EC 1.1.1.94). Catalysed by glycerol-3-phosphate dehydrogenase (NAD(P)+): I6H45_04700.
- sn-Glycerol 3-phosphate <=> Glycerone phosphate. sn-Glycerol 3-phosphate + FAD <=> Glycerone phosphate + FADH2 (R00848, EC 1.1.5.3). Catalysed by glycerol-3-phosphate dehydrogenase: I6H45_01195, I6H45_01280.
- sn-Glycerol 3-phosphate => 1-Acyl-sn-glycerol 3-phosphate. Acyl phosphate + sn-Glycerol 3-phosphate <=> 1-Acyl-sn-glycerol 3-phosphate + Orthophosphate (R12241, EC 2.3.1.275). Catalysed by acyl phosphate:glycerol-3-phosphate acyltransferase: plsY (I6H45_04695).
- sn-Glycero-3-phosphoethanolamine => Ethanolamine + sn-Glycerol 3-phosphate. sn-Glycero-3-phosphoethanolamine + H2O <=> Ethanolamine + sn-Glycerol 3-phosphate (R01470, EC 3.1.4.46). Catalysed by glycerophosphoryl diester phosphodiesterase: I6H45_06880, I6H45_08575.
- CDP-diacylglycerol => Phosphatidylglycerophosphate. CDP-diacylglycerol + sn-Glycerol 3-phosphate <=> CMP + Phosphatidylglycerophosphate (R01801, EC 2.7.8.5). Catalysed by CDP-diacylglycerol---glycerol-3-phosphate 3-phosphatidyltransferase: pgsA (I6H45_02705).
- Phosphatidylglycerol => Cardiolipin. 2 Phosphatidylglycerol <=> Cardiolipin + Glycerol (R07390, EC 2.7.8.-). Catalysed by cardiolipin synthase A/B: cls (I6H45_01600).

The pathway described above: Glycerophospholipid metabolism - Anaerococcus vaginalis
KEGG pathway avg00564
Class: Metabolism > Lipid metabolism
